Pathway: Glycerolipid metabolism - Pediococcus siamensis
KEGG pathway psis00561
Organism: Pediococcus siamensis (Prokaryotes > Bacteria > Bacilli > Pediococcus)
Derived from the reference map by orthology, which does not show that the pathway is active here.
Only part of this genome's gene assignments is listed here.
Class: Metabolism > Lipid metabolism

## Reactions
  Diglucosyldiacylglycerol => Glycerophosphoglycoglycerolipid. Phosphatidylglycerol + Diglucosyldiacylglycerol <=> 1,2-Diacyl-sn-glycerol + Glycerophosphoglycoglycerolipid (R05081, EC 2.7.8.20). Catalysed by lipoteichoic acid synthase: ACLJJ6_01775.
  alpha-Kojibiosyldiacylglycerol => Glycerophosphoglycoglycerolipid. Phosphatidylglycerol + alpha-Kojibiosyldiacylglycerol <=> 1,2-Diacyl-sn-glycerol + Glycerophosphoglycoglycerolipid (R10849, EC 2.7.8.20). Catalysed by lipoteichoic acid synthase: ACLJJ6_01775.
  D-Glycerate => 2-Phospho-D-glycerate. D-Glycerate + ATP <=> 2-Phospho-D-glycerate + ADP (R08572, EC 2.7.1.165). Catalysed by glycerate 2-kinase: ACLJJ6_04185.
  Acyl-[acyl-carrier protein] => Acyl phosphate. Acyl-[acyl-carrier protein] + Orthophosphate <=> Acyl phosphate + Acyl-carrier protein (R12240, EC 2.3.1.274). Catalysed by phosphate acyltransferase: plsX (ACLJJ6_05370).
